Riboflavin biosynthesis in Kocuria tytonis

Class: Cofactor biosynthesis. Proteins placed by automatic annotation (unreviewed entries).

Sub-pathway: 5-amino-6-(D-ribitylamino)uracil from GTP
Step 1 of 4: GTP cyclohydrolase II (EC 3.5.4.25). Genes: ribA (C1C97_002180, A0A495ACP8)
  GTP + 4 H2O = 2,5-diamino-6-hydroxy-4-(5-phosphoribosylamino)-pyrimidine + formate + 2 phosphate + 3 H(+) [RHEA:23704]
Step 2 of 4: diaminohydroxyphosphoribosylaminopyrimidine deaminase (EC 3.5.4.26); 5-amino-6-(5-phosphoribosylamino)uracil reductase (EC 1.1.1.193). Genes: ribD (C1C97_002190, A0A495ADY9)
  2,5-diamino-6-hydroxy-4-(5-phosphoribosylamino)-pyrimidine + H2O + H(+) = 5-amino-6-(5-phospho-D-ribosylamino)uracil + NH4(+) [RHEA:21868]
  5-amino-6-(5-phospho-D-ribitylamino)uracil + NADP(+) = 5-amino-6-(5-phospho-D-ribosylamino)uracil + NADPH + H(+) [RHEA:17845]

Sub-pathway: riboflavin from 2-hydroxy-3-oxobutyl phosphate and 5-amino-6-(D-ribitylamino)uracil
Step 1 of 2: 6,7-dimethyl-8-ribityllumazine synthase (EC 2.5.1.78). Genes: ribH (C1C97_002175, A0A495AAS3)
  (2S)-2-hydroxy-3-oxobutyl phosphate + 5-amino-6-(D-ribitylamino)uracil = 6,7-dimethyl-8-(1-D-ribityl)lumazine + phosphate + 2 H2O + H(+) [RHEA:26152]
Step 2 of 2: riboflavin synthase (EC 2.5.1.9). Genes: ribB (C1C97_002185, A0A495A8X4)
  2 6,7-dimethyl-8-(1-D-ribityl)lumazine + H(+) = 5-amino-6-(D-ribitylamino)uracil + riboflavin [RHEA:20772]
